Organism: Arachis duranensis

Inferred computationally, by protein orthology, from the curated rice pathway; names of forms and residue numbers follow that pathway's proteins.

Steps (the source gives no order):

1. Transcription of LIC
Outputs: Aradu.XVI4W
Compartment: nucleoplasm
Inhibitors (-): BZR/BES
Where:
  BZR/BES = any of Homologues of BES like (LOC_Os07g39220), Homologues of BZR1 (LOC_Os01g10610)
  Homologues of BES like (LOC_Os07g39220) = any of Aradu.HM9E2, Aradu.LM21Q, Aradu.N2PLN, Aradu.NG8V7
  Homologues of BZR1 (LOC_Os01g10610) = any of Aradu.T7YJG, Aradu.QU0CV
Follows, from another pathway: Phospho BZR/BES is dephosphorylated

2. transcription of OsG1
Outputs: Homologues of OsGI
Compartment: nucleoplasm
Where:
  Homologues of OsGI = any of Aradu.61FJ2, Aradu.V81ZJ

Members (9): Aradu.61FJ2, Aradu.HM9E2, Aradu.LM21Q, Aradu.N2PLN, Aradu.NG8V7, Aradu.QU0CV, Aradu.T7YJG, Aradu.V81ZJ, Aradu.XVI4W

Pathway: Shoot (tiller) formation and regulation of tiller angle
Plant Reactome R-ADU-9924451; GO: gravitropism (GO:0009630)

Part of: Shoot gravitropism: development, growth, and architecture of shoot in response to gravity